Organism: Brassica oleracea
Source: PlantRegMap
Method: promoter motif matches that lie in conserved elements or pass the FunTFBS conservation filter

Targets with a functional binding site (FunTFBS) (19):
LOC106292740, LOC106293442, LOC106296390, LOC106297574, LOC106298057, LOC106298225, LOC106306007, LOC106307792, LOC106316902, LOC106324097, LOC106325882, LOC106326093, LOC106329825, LOC106334180, LOC106335765, LOC106336012, LOC106340003, LOC106341082, LOC106343557

Targets with a motif in a conserved element (40):
LOC106292829, LOC106293046, LOC106293695, LOC106294118, LOC106294511, LOC106296264, LOC106298542, LOC106299038, LOC106300075, LOC106302007, LOC106304230, LOC106304438, LOC106304843, LOC106305594, LOC106306169, LOC106308276, LOC106309777, LOC106311724, LOC106313422, LOC106313574, LOC106314827, LOC106314987, LOC106317354, LOC106320456, LOC106322558,
LOC106323847, LOC106324545, LOC106325010, LOC106325549, LOC106328039, LOC106329381, LOC106330012, LOC106331027, LOC106336111, LOC106336939, LOC106337148, LOC106339614, LOC106340078, LOC106342804, LOC106344064

Regulon: LOC106336054 targets
Product: WUSCHEL-related homeobox 11
